Organism: Pontixanthobacter gangjinensis. Proteins placed by automatic annotation (unreviewed entries).

Sub-pathway: dUMP from dCTP (dUTP route)
Step 1 of 2: dCTP deaminase (EC 3.5.4.13). Genes: dcd (GRI36_03845, A0A6I4SJS6)
  dCTP + H2O + H(+) = dUTP + NH4(+) [RHEA:22680]
Step 2 of 2: dUTP diphosphatase (EC 3.6.1.23). Genes: dut (GRI36_04145, A0A6I4SMM1)
  dUTP + H2O = dUMP + diphosphate + H(+) [RHEA:10248]

Pathway: dUMP biosynthesis (pyrimidine metabolism) in Pontixanthobacter gangjinensis.
